Siroheme biosynthesis in Nocardioides dokdonensis FR1436

Class: Porphyrin-containing compound metabolism. Proteins placed by automatic annotation (unreviewed entries).

Sub-pathway: sirohydrochlorin from precorrin-2
Step 1 of 1: precorrin-2 dehydrogenase (EC 1.3.1.76). Genes: sumT (I601_3364, A0A1A9GQ28)
  precorrin-2 + NAD(+) = sirohydrochlorin + NADH + 2 H(+) [RHEA:15613]
